FMN biosynthesis in Thermodesulforhabdus norvegica

Class: Cofactor biosynthesis. Proteins placed by automatic annotation (unreviewed entries).

Sub-pathway: FMN from riboflavin (ATP route)
Step 1 of 1: riboflavin kinase (EC 2.7.1.26); FAD synthase (EC 2.7.7.2). Genes: SAMN05660836_00900 (A0A1I4SDB4)
  riboflavin + ATP = FMN + ADP + H(+) [RHEA:14357]
  FMN + ATP + H(+) = FAD + diphosphate [RHEA:17237]
